# Pinene, camphor and geraniol degradation - Legionella oakridgensis
KEGG pathway lok00907
Organism: Legionella oakridgensis (Prokaryotes > Bacteria > other Gammaproteobacteria > Legionella)
The steps and any description are KEGG's general ones. This genome's genes are matched to them by orthology.
Class: Metabolism > Metabolism of terpenoids and polyketides

[Reactions]
- 3-Hydroxy-3-(4-methylpent-3-en-1-yl)glutaryl-CoA => 7-Methyl-3-oxo-6-octenoyl-CoA. 3-Hydroxy-3-(4-methylpent-3-en-1-yl)glutaryl-CoA <=> 7-Methyl-3-oxo-6-octenoyl-CoA + Acetate (R08090, EC 4.1.3.4). Catalysed by hydroxymethylglutaryl-CoA lyase: Loa_02218.
- 7-Methyl-3-oxo-6-octenoyl-CoA => 5-Methylhex-4-enoyl-CoA. 7-Methyl-3-oxo-6-octenoyl-CoA + CoA <=> 5-Methylhex-4-enoyl-CoA + Acetyl-CoA (R08091, EC 2.3.1.16). Catalysed by acetyl-CoA acyltransferase: Loa_01629.
- (2E)-5-Methylhexa-2,4-dienoyl-CoA => 3-Hydroxy-5-methylhex-4-enoyl-CoA. (2E)-5-Methylhexa-2,4-dienoyl-CoA + H2O <=> 3-Hydroxy-5-methylhex-4-enoyl-CoA (R08093, EC 4.2.1.17). Catalysed by 3-hydroxyacyl-CoA dehydrogenase / enoyl-CoA hydratase / 3-hydroxybutyryl-CoA epimerase: fadB (Loa_01510).
- 3-Hydroxy-5-methylhex-4-enoyl-CoA => 5-Methyl-3-oxo-4-hexenoyl-CoA. 3-Hydroxy-5-methylhex-4-enoyl-CoA + NAD+ <=> 5-Methyl-3-oxo-4-hexenoyl-CoA + NADH + H+ (R08094, EC 1.1.1.35). Catalysed by 3-hydroxyacyl-CoA dehydrogenase / enoyl-CoA hydratase / 3-hydroxybutyryl-CoA epimerase: fadB.
- 5-Methyl-3-oxo-4-hexenoyl-CoA => 3-Methylcrotonyl-CoA. 5-Methyl-3-oxo-4-hexenoyl-CoA + CoA <=> 3-Methylcrotonyl-CoA + Acetyl-CoA (R08095, EC 2.3.1.16). Catalysed by acetyl-CoA acyltransferase: Loa_01629.
- cis-2-Methyl-5-isopropylhexa-2,5-dienoyl-CoA => 3-Hydroxy-2,6-dimethyl-5-methylene-heptanoyl-CoA. cis-2-Methyl-5-isopropylhexa-2,5-dienoyl-CoA + H2O <=> 3-Hydroxy-2,6-dimethyl-5-methylene-heptanoyl-CoA (R06411, EC 4.2.1.17). Catalysed by 3-hydroxyacyl-CoA dehydrogenase / enoyl-CoA hydratase / 3-hydroxybutyryl-CoA epimerase: fadB.
- trans-2-Methyl-5-isopropylhexa-2,5-dienoyl-CoA => 3-Hydroxy-2,6-dimethyl-5-methylene-heptanoyl-CoA. trans-2-Methyl-5-isopropylhexa-2,5-dienoyl-CoA + H2O <=> 3-Hydroxy-2,6-dimethyl-5-methylene-heptanoyl-CoA (R06412, EC 4.2.1.17). Catalysed by 3-hydroxyacyl-CoA dehydrogenase / enoyl-CoA hydratase / 3-hydroxybutyryl-CoA epimerase: fadB.
